MapMan bin: Phytohormone action > strigolactone
Species: Acer truncatum
Database: MapMan bin assignment (PLAZA 5.0)
Identifier: 11.9
Parent bin: Phytohormone action
Child terms with annotated genes: Phytohormone action > strigolactone > biosynthesis (11); Phytohormone action > strigolactone > perception and signal transduction (12)

Phytohormone action > strigolactone > biosynthesis (11):
- Atru.chr3.767
- Atru.chr3.878
- Atru.chr3.879
- Atru.chr3.880
- Atru.chr3.955
- Atru.chr3.967
- Atru.chr4.2804
- Atru.chr4.2806
- Atru.chr5.1541
- Atru.chr7.1100
- Atru.chr7.2090

Phytohormone action > strigolactone > perception and signal transduction (12):
Atru.chr7.551 Atru.chr10.1659 Atru.chr11.57 Atru.chr13.825 Atru.chr7.939 Atru.chr12.1062 Atru.chr6.2112 Atru.chr8.1385 Atru.chr3.4200 Atru.chr7.1303 Atru.chr12.42 Atru.chr6.2788
